Pathway: Biosynthesis of siderophore group nonribosomal peptides - Corynebacterium pseudogenitalium
KEGG pathway cpsl01053
Organism: Corynebacterium pseudogenitalium (Prokaryotes > Bacteria > Actinomycetota > Corynebacterium)
Derived from the reference map by orthology, which does not show that the pathway is active here.
Only part of this genome's gene assignments is listed here.
Class: Metabolism > Metabolism of terpenoids and polyketides

## Reactions
* Chorismate <=> Isochorismate (R01717, EC 5.4.4.2). Catalysed by isochorismate synthase: KBP54_05195.
